A KEGG organism pathway
Organism: Corynebacterium xerosis (Prokaryotes > Bacteria > Actinomycetota > Corynebacterium)
Projected from a reference pathway through KEGG orthologs, so not all of it need apply to this organism.
Only part of this genome's gene assignments is listed here.

Genes:
* ligA (FOB82_09975): DNA ligase (NAD+) [K01972; EC 6.5.1.2]
* polA (FOB82_00195): DNA polymerase I [K02335; EC 2.7.7.7]
* mutM (FOB82_10655): bifunctional DNA-formamidopyrimidine glycosylase/DNA-(apurinic or apyrimidinic site) lyase [K10563; EC 3.2.2.23, 4.2.99.18]
* nth (FOB82_06565): endonuclease III [K10773; EC 3.2.2.-, 4.2.99.18]

Name of this pathway: Base excision repair - Corynebacterium xerosis
KEGG pathway cxe03410
Class: Genetic Information Processing > Replication and repair
